Valine, leucine and isoleucine degradation - Paenibacillus hunanensis
KEGG pathway phk00280
Organism: Paenibacillus hunanensis (Prokaryotes > Bacteria > Bacilli > Paenibacillus)
The steps and any description are KEGG's general ones. This genome's genes are matched to them by orthology.
Class: Metabolism > Amino acid metabolism

Reactions
L-Leucine <=> 4-Methyl-2-oxopentanoate. L-Leucine + 2-Oxoglutarate <=> 4-Methyl-2-oxopentanoate + L-Glutamate (R01090, EC 2.6.1.42). Catalysed by branched-chain amino acid aminotransferase: SK066_22015.
4-Methyl-2-oxopentanoate + Thiamin diphosphate => 3-Methyl-1-hydroxybutyl-ThPP. 4-Methyl-2-oxopentanoate + Thiamin diphosphate <=> 3-Methyl-1-hydroxybutyl-ThPP + CO2 (R07601, EC 1.2.4.4). Catalysed by 2-oxoisovalerate dehydrogenase E1 component subunit alpha: SK066_09005; 2-oxoisovalerate dehydrogenase E1 component subunit beta: SK066_09010.
3-Methyl-1-hydroxybutyl-ThPP + Enzyme N6-(lipoyl)lysine <=> [Dihydrolipoyllysine-residue (2-methylpropanoyl)transferase] S-(3-methylbutanoyl)dihydrolipoyllysine + Thiamin diphosphate (R07602, EC 1.2.4.4). Catalysed by 2-oxoisovalerate dehydrogenase E1 component subunit alpha: SK066_09005; 2-oxoisovalerate dehydrogenase E1 component subunit beta: SK066_09010.
[Dihydrolipoyllysine-residue (2-methylpropanoyl)transferase] S-(3-methylbutanoyl)dihydrolipoyllysine => 3-Methylbutanoyl-CoA + Enzyme N6-(dihydrolipoyl)lysine. 3-Methylbutanoyl-CoA + Enzyme N6-(dihydrolipoyl)lysine <=> CoA + [Dihydrolipoyllysine-residue (2-methylpropanoyl)transferase] S-(3-methylbutanoyl)dihydrolipoyllysine (R04097, EC 2.3.1.168). Catalysed by 2-oxoisovalerate dehydrogenase E2 component (dihydrolipoyl transacylase): SK066_09015.
Enzyme N6-(dihydrolipoyl)lysine => Enzyme N6-(lipoyl)lysine. Enzyme N6-(dihydrolipoyl)lysine + NAD+ <=> Enzyme N6-(lipoyl)lysine + NADH + H+ (R07618, EC 1.8.1.4). Catalysed by dihydrolipoyl dehydrogenase: lpdA (SK066_09000), lpdA (SK066_10625).
3-Methyl-2-oxobutanoic acid + Thiamin diphosphate => 2-Methyl-1-hydroxypropyl-ThPP. 3-Methyl-2-oxobutanoic acid + Thiamin diphosphate <=> 2-Methyl-1-hydroxypropyl-ThPP + CO2 (R07599, EC 1.2.4.4). Catalysed by 2-oxoisovalerate dehydrogenase E1 component subunit alpha: SK066_09005; 2-oxoisovalerate dehydrogenase E1 component subunit beta: SK066_09010.
2-Methyl-1-hydroxypropyl-ThPP + Enzyme N6-(lipoyl)lysine <=> [Dihydrolipoyllysine-residue (2-methylpropanoyl)transferase] S-(2-methylpropanoyl)dihydrolipoyllysine + Thiamin diphosphate (R07600, EC 1.2.4.4). Catalysed by 2-oxoisovalerate dehydrogenase E1 component subunit alpha: SK066_09005; 2-oxoisovalerate dehydrogenase E1 component subunit beta: SK066_09010.
(S)-3-Methyl-2-oxopentanoic acid + Thiamin diphosphate => 2-Methyl-1-hydroxybutyl-ThPP. (S)-3-Methyl-2-oxopentanoic acid + Thiamin diphosphate <=> 2-Methyl-1-hydroxybutyl-ThPP + CO2 (R07603, EC 1.2.4.4). Catalysed by 2-oxoisovalerate dehydrogenase E1 component subunit alpha: SK066_09005; 2-oxoisovalerate dehydrogenase E1 component subunit beta: SK066_09010.
Enzyme N6-(lipoyl)lysine + 2-Methyl-1-hydroxybutyl-ThPP => [Dihydrolipoyllysine-residue (2-methylpropanoyl)transferase] S-(2-methylbutanoyl)dihydrolipoyllysine + Thiamin diphosphate. 2-Methyl-1-hydroxybutyl-ThPP + Enzyme N6-(lipoyl)lysine <=> [Dihydrolipoyllysine-residue (2-methylpropanoyl)transferase] S-(2-methylbutanoyl)dihydrolipoyllysine + Thiamin diphosphate (R07604, EC 1.2.4.4). Catalysed by 2-oxoisovalerate dehydrogenase E1 component subunit alpha: SK066_09005; 2-oxoisovalerate dehydrogenase E1 component subunit beta: SK066_09010.
[Dihydrolipoyllysine-residue (2-methylpropanoyl)transferase] S-(2-methylbutanoyl)dihydrolipoyllysine => (S)-2-Methylbutanoyl-CoA + Enzyme N6-(dihydrolipoyl)lysine. (S)-2-Methylbutanoyl-CoA + Enzyme N6-(dihydrolipoyl)lysine <=> CoA + [Dihydrolipoyllysine-residue (2-methylpropanoyl)transferase] S-(2-methylbutanoyl)dihydrolipoyllysine (R03174, EC 2.3.1.168). Catalysed by 2-oxoisovalerate dehydrogenase E2 component (dihydrolipoyl transacylase): SK066_09015.
[Dihydrolipoyllysine-residue (2-methylpropanoyl)transferase] S-(2-methylpropanoyl)dihydrolipoyllysine => 2-Methylpropanoyl-CoA + Enzyme N6-(dihydrolipoyl)lysine. 2-Methylpropanoyl-CoA + Enzyme N6-(dihydrolipoyl)lysine <=> CoA + [Dihydrolipoyllysine-residue (2-methylpropanoyl)transferase] S-(2-methylpropanoyl)dihydrolipoyllysine (R02662, EC 2.3.1.168). Catalysed by 2-oxoisovalerate dehydrogenase E2 component (dihydrolipoyl transacylase): SK066_09015.
(S)-3-Hydroxyisobutyrate <=> (S)-Methylmalonate semialdehyde. (S)-3-Hydroxyisobutyrate + NAD+ <=> (S)-Methylmalonate semialdehyde + NADH + H+ (R05066, EC 1.1.1.31). Catalysed by 3-hydroxyisobutyrate dehydrogenase: SK066_21850, SK066_00940.
(S)-Methylmalonate semialdehyde => Methylmalonate. (S)-Methylmalonate semialdehyde + NAD+ + H2O <=> Methylmalonate + NADH + H+ (R03869, EC 1.2.1.3). Catalysed by aldehyde dehydrogenase (NAD+): SK066_21590.
L-Valine <=> 3-Methyl-2-oxobutanoic acid. L-Valine + 2-Oxoglutarate <=> 3-Methyl-2-oxobutanoic acid + L-Glutamate (R01214, EC 2.6.1.42). Catalysed by branched-chain amino acid aminotransferase: SK066_22015.
2-Methyl-3-oxopropanoate => Propanoyl-CoA. 2-Methyl-3-oxopropanoate + CoA + NAD+ <=> Propanoyl-CoA + CO2 + NADH + H+ (R00922, EC 1.2.1.27). Catalysed by malonate-semialdehyde dehydrogenase (acetylating) / methylmalonate-semialdehyde dehydrogenase: iolA (SK066_05750).
L-Isoleucine <=> (S)-3-Methyl-2-oxopentanoic acid. L-Isoleucine + 2-Oxoglutarate <=> (S)-3-Methyl-2-oxopentanoic acid + L-Glutamate (R02199, EC 2.6.1.42). Catalysed by branched-chain amino acid aminotransferase: SK066_22015.
